Riboflavin biosynthesis in Cryobacterium glaciale

Class: Cofactor biosynthesis. Proteins placed by automatic annotation (unreviewed entries).

Sub-pathway: 2-hydroxy-3-oxobutyl phosphate from D-ribulose 5-phosphate
Step 1 of 1: 3,4-dihydroxy-2-butanone-4-phosphate synthase (EC 4.1.99.12); GTP cyclohydrolase II (EC 3.5.4.25). Genes: ribA (E3O06_08620, A0A4R8UW86)
  D-ribulose 5-phosphate = (2S)-2-hydroxy-3-oxobutyl phosphate + formate + H(+) [RHEA:18457]
  GTP + 4 H2O = 2,5-diamino-6-hydroxy-4-(5-phosphoribosylamino)-pyrimidine + formate + 2 phosphate + 3 H(+) [RHEA:23704]

Sub-pathway: 5-amino-6-(D-ribitylamino)uracil from GTP
Step 2 of 4: diaminohydroxyphosphoribosylaminopyrimidine deaminase (EC 3.5.4.26); 5-amino-6-(5-phosphoribosylamino)uracil reductase (EC 1.1.1.193). Genes: ribD (E3O06_08610, A0A4R8UZ86)
  2,5-diamino-6-hydroxy-4-(5-phosphoribosylamino)-pyrimidine + H2O + H(+) = 5-amino-6-(5-phospho-D-ribosylamino)uracil + NH4(+) [RHEA:21868]
  5-amino-6-(5-phospho-D-ribitylamino)uracil + NADP(+) = 5-amino-6-(5-phospho-D-ribosylamino)uracil + NADPH + H(+) [RHEA:17845]

Sub-pathway: riboflavin from 2-hydroxy-3-oxobutyl phosphate and 5-amino-6-(D-ribitylamino)uracil
Step 1 of 2: 6,7-dimethyl-8-ribityllumazine synthase (EC 2.5.1.78). Genes: ribH (E3O06_08625, A0A4R8UYF5)
  (2S)-2-hydroxy-3-oxobutyl phosphate + 5-amino-6-(D-ribitylamino)uracil = 6,7-dimethyl-8-(1-D-ribityl)lumazine + phosphate + 2 H2O + H(+) [RHEA:26152]
